Cellular respiration > pyruvate oxidation
Oryza sativa ssp. indica, MapMan bin assignment (PLAZA 5.0)

Identifier: 2.2
Parent bin: Cellular respiration
Child terms with annotated genes: Cellular respiration > pyruvate oxidation > mitochondrial pyruvate dehydrogenase complex (11)

Cellular respiration > pyruvate oxidation > mitochondrial pyruvate dehydrogenase complex (11):
- OsR498G0611990500.01
- OsR498G0612310700.01
- OsR498G0714088800.01
- OsR498G0100835400.01
- OsR498G0509787700.01
- OsR498G0611478000.01
- OsR498G0714827600.01
- OsR498G0306019700.01
- OsR498G0204741000.01
- OsR498G0816532500.01
- OsR498G0917779300.01
